Fatty acids biosynthesis in Thermobacillus composti KWC4

Genome GCF_000227705.2 (Bacilli); 13 of 15 orthologous groups present.

- AccA, Acetyl-CoA carboxylase alpha subunit (COG0825; EC 6.4.1.2): THECO_RS12730 (WP_083883242.1, 365 aa)
  hydrogencarbonate + acetyl-CoA + ATP = malonyl-CoA + ADP + phosphate + H(+)
- AccB, Biotin carboxyl carrier protein (COG0511): THECO_RS09630 (WP_015254846.1, 163 aa)
- AccD, Acetyl-CoA carboxylase beta subunit (COG0777; EC 6.4.1.2): THECO_RS12735 (WP_015255455.1, 285 aa)
  hydrogencarbonate + acetyl-CoA + ATP = malonyl-CoA + ADP + phosphate + H(+)
- FabD, Malonyl CoA-acyl carrier protein transacylase (COG0331; EC 2.3.1.39): THECO_RS10425 (WP_015255005.1, 311 aa)
  holo-[ACP] + malonyl-CoA = malonyl-[ACP] + CoA
- FabH, 3-oxoacyl-[acyl-carrier-protein] synthase III (COG0332; EC 2.3.1.41;EC 2.3.1.180): THECO_RS05650 (WP_015254095.1, 335 aa), THECO_RS10430 (WP_015255006.1, 326 aa)
  a fatty acyl-[ACP] + malonyl-[ACP] + H(+) = a 3-oxoacyl-[ACP] + holo-[ACP] + CO2; malonyl-[ACP] + acetyl-CoA + H(+) = 3-oxobutanoyl-[ACP] + CO2 + CoA
- FabG, 3-oxoacyl-[acyl-carrier-protein] reductase (COG1028; EC 1.1.1.100): THECO_RS00150 (WP_015253057.1, 252 aa), THECO_RS02470 (WP_015253485.1, 257 aa), THECO_RS02510 (WP_015253492.1, 251 aa), THECO_RS03705 (WP_041853780.1, 273 aa), THECO_RS04195 (WP_041854152.1, 253 aa), THECO_RS05260 (WP_015254019.1, 281 aa), THECO_RS06125 (WP_015254184.1, 689 aa), THECO_RS06270 (WP_015254213.1, 286 aa), THECO_RS08230 (WP_015254570.1, 261 aa), THECO_RS09905 (WP_015254902.1, 248 aa), THECO_RS10420 (WP_015255004.1, 250 aa), THECO_RS13665 (WP_041853922.1, 66 aa), THECO_RS13945 (WP_015255697.1, 246 aa), THECO_RS14170 (WP_015255724.1, 262 aa), THECO_RS19250 (WP_015256674.1, 237 aa)
  a (3R)-hydroxyacyl-[ACP] + NADP(+) = a 3-oxoacyl-[ACP] + NADPH + H(+)
- FabA, 3-hydroxymyristoyl/3-hydroxydecanoyl-[acyl carrier protein] dehydratase (COG0764; EC 4.2.1.59): THECO_RS18635 (WP_041854667.1, 148 aa)
  a (3R)-hydroxyacyl-[ACP] = a (2E)-enoyl-[ACP] + H2O
- FabI, Enoyl-[acyl-carrier-protein] reductase (COG0623; EC 1.3.1.9): THECO_RS14690 (WP_015255825.1, 256 aa)
  a 2,3-saturated acyl-[ACP] + NAD(+) = a (2E)-enoyl-[ACP] + NADH + H(+)
- FabB, 3-oxoacyl-[acyl-carrier-protein] synthase (COG0304; EC 2.3.1.41): THECO_RS10410 (WP_015255002.1, 412 aa)
  a fatty acyl-[ACP] + malonyl-[ACP] + H(+) = a 3-oxoacyl-[ACP] + holo-[ACP] + CO2
- PaaJ, Acetyl-CoA acetyltransferase (COG0183; EC 2.3.1.9): THECO_RS02015 (WP_015253399.1, 394 aa)
  2 acetyl-CoA = acetoacetyl-CoA + CoA
- FadB, 3-hydroxyacyl-CoA dehydrogenase (COG1250; EC 1.1.1.35): THECO_RS08835 (WP_015254689.1, 290 aa)
  a (3S)-3-hydroxyacyl-CoA + NAD(+) = a 3-oxoacyl-CoA + NADH + H(+)
- CaiA, Acyl-CoA dehydrogenase (COG1960; EC 1.3.99.-): THECO_RS05935 (WP_015254146.1, 387 aa)
- AcpP, Acyl carrier protein (COG0236): THECO_RS10415 (WP_015255003.1, 77 aa)
Not found in this genome: AccC (COG0439), CaiD (COG1024)
